Creatine biosynthesis in Crocuta crocuta

Class: Amine and polyamine biosynthesis. Proteins placed by automatic annotation (unreviewed entries).

Sub-pathway: creatine from L-arginine and glycine
Step 1 of 2: glycine amidinotransferase (EC 2.1.4.1). Genes: Gatm (FOF47_R13695, A0A6G1AY16)
  L-arginine + glycine = guanidinoacetate + L-ornithine [RHEA:13201]
  beta-alanine + L-arginine = 3-guanidinopropanoate + L-ornithine [RHEA:75943]
  taurine + L-arginine = taurocyamine + L-ornithine [RHEA:75947]
  4-aminobutanoate + L-arginine = 4-guanidinobutanoate + L-ornithine [RHEA:75939]

Not placed at a step:
Other members. Genes: Gamt (FOF47_R16880, A0A6G1B2Y4)
